Peptidoglycan biosynthesis - Geovibrio thiophilus
KEGG pathway gtl00550
Organism: Geovibrio thiophilus (Prokaryotes > Bacteria > Deferribacterota > Geovibrio)
The steps and any description are KEGG's general ones. This genome's genes are matched to them by orthology.
Class: Metabolism > Glycan biosynthesis and metabolism

[Reactions]
  UDP-N-acetyl-alpha-D-glucosamine => UDP-N-acetyl-3-(1-carboxyvinyl)-D-glucosamine. Phosphoenolpyruvate + UDP-N-acetyl-alpha-D-glucosamine <=> UDP-N-acetyl-3-(1-carboxyvinyl)-D-glucosamine + Orthophosphate (R00660, EC 2.5.1.7). Catalysed by UDP-N-acetylglucosamine 1-carboxyvinyltransferase: murA (EP073_11675).
  UDP-N-acetyl-3-(1-carboxyvinyl)-D-glucosamine => UDP-N-acetylmuramate. UDP-N-acetylmuramate + NAD+ <=> UDP-N-acetyl-3-(1-carboxyvinyl)-D-glucosamine + NADH + H+ (R03191, EC 1.3.1.98). Catalysed by UDP-N-acetylmuramate dehydrogenase: murB (EP073_12825).
  UDP-N-acetylmuramate => UDP-N-acetylmuramoyl-L-alanine. ATP + UDP-N-acetylmuramate + L-Alanine <=> ADP + Orthophosphate + UDP-N-acetylmuramoyl-L-alanine (R03193, EC 6.3.2.8). Catalysed by UDP-N-acetylmuramate--alanine ligase: EP073_11930.
  UDP-N-acetylmuramoyl-L-alanine => UDP-N-acetylmuramoyl-L-alanyl-D-glutamate. ATP + UDP-N-acetylmuramoyl-L-alanine + D-Glutamate <=> ADP + Orthophosphate + UDP-N-acetylmuramoyl-L-alanyl-D-glutamate (R02783, EC 6.3.2.9). Catalysed by UDP-N-acetylmuramoylalanine--D-glutamate ligase: murD (EP073_11915).
  UDP-N-acetylmuramoyl-L-alanyl-gamma-D-glutamyl-L-lysine + D-Alanyl-D-alanine => UDPMurNAc(oyl-L-Ala-D-gamma-Glu-L-Lys-D-Ala-D-Ala). ATP + UDP-N-acetylmuramoyl-L-alanyl-gamma-D-glutamyl-L-lysine + D-Alanyl-D-alanine <=> ADP + Orthophosphate + UDPMurNAc(oyl-L-Ala-D-gamma-Glu-L-Lys-D-Ala-D-Ala) (R04573, EC 6.3.2.10). Catalysed by UDP-N-acetylmuramoyl-tripeptide--D-alanyl-D-alanine ligase: EP073_11905.
  UDPMurNAc(oyl-L-Ala-D-gamma-Glu-L-Lys-D-Ala-D-Ala) + di-trans,poly-cis-Undecaprenyl phosphate => MurAc(oyl-L-Ala-D-gamma-Glu-L-Lys-D-Ala-D-Ala)-diphospho-undecaprenol. UDPMurNAc(oyl-L-Ala-D-gamma-Glu-L-Lys-D-Ala-D-Ala) + di-trans,poly-cis-Undecaprenyl phosphate <=> UMP + MurAc(oyl-L-Ala-D-gamma-Glu-L-Lys-D-Ala-D-Ala)-diphospho-undecaprenol (R05629, EC 2.7.8.13). Catalysed by phospho-N-acetylmuramoyl-pentapeptide-transferase: EP073_11910.
  MurAc(oyl-L-Ala-D-gamma-Glu-L-Lys-D-Ala-D-Ala)-diphospho-undecaprenol => Undecaprenyl-diphospho-N-acetylmuramoyl-(N-acetylglucosamine)-L-alanyl-gamma-D-glutamyl-L-lysyl-D-alanyl-D-alanine. MurAc(oyl-L-Ala-D-gamma-Glu-L-Lys-D-Ala-D-Ala)-diphospho-undecaprenol + UDP-N-acetyl-alpha-D-glucosamine <=> Undecaprenyl-diphospho-N-acetylmuramoyl-(N-acetylglucosamine)-L-alanyl-gamma-D-glutamyl-L-lysyl-D-alanyl-D-alanine + UDP (R05662, EC 2.4.1.227). Catalysed by UDP-N-acetylglucosamine--N-acetylmuramyl-(pentapeptide) pyrophosphoryl-undecaprenol N-acetylglucosamine transferase: murG (EP073_11925).
  UDP-N-acetylmuramoyl-L-alanyl-D-glutamate => UDP-N-acetylmuramoyl-L-alanyl-gamma-D-glutamyl-meso-2,6-diaminopimelate. ATP + UDP-N-acetylmuramoyl-L-alanyl-D-glutamate + meso-2,6-Diaminoheptanedioate <=> ADP + Orthophosphate + UDP-N-acetylmuramoyl-L-alanyl-gamma-D-glutamyl-meso-2,6-diaminopimelate (R02788, EC 6.3.2.13). Catalysed by UDP-N-acetylmuramoyl-L-alanyl-D-glutamate--2,6-diaminopimelate ligase: EP073_11900.
  UDP-N-acetylmuramoyl-L-alanyl-gamma-D-glutamyl-meso-2,6-diaminopimelate + D-Alanyl-D-alanine => UDP-N-acetylmuramoyl-L-alanyl-D-glutamyl-6-carboxy-L-lysyl-D-alanyl-D-alanine. ATP + UDP-N-acetylmuramoyl-L-alanyl-gamma-D-glutamyl-meso-2,6-diaminopimelate + D-Alanyl-D-alanine <=> ADP + Orthophosphate + UDP-N-acetylmuramoyl-L-alanyl-D-glutamyl-6-carboxy-L-lysyl-D-alanyl-D-alanine (R04617, EC 6.3.2.10). Catalysed by UDP-N-acetylmuramoyl-tripeptide--D-alanyl-D-alanine ligase: EP073_11905.
  UDP-N-acetylmuramoyl-L-alanyl-D-glutamyl-6-carboxy-L-lysyl-D-alanyl-D-alanine + di-trans,poly-cis-Undecaprenyl phosphate => Undecaprenyl-diphospho-N-acetylmuramoyl-L-alanyl-D-glutamyl-meso-2,6-diaminopimeloyl-D-alanyl-D-alanine. UDP-N-acetylmuramoyl-L-alanyl-D-glutamyl-6-carboxy-L-lysyl-D-alanyl-D-alanine + di-trans,poly-cis-Undecaprenyl phosphate <=> UMP + Undecaprenyl-diphospho-N-acetylmuramoyl-L-alanyl-D-glutamyl-meso-2,6-diaminopimeloyl-D-alanyl-D-alanine (R05630, EC 2.7.8.13). Catalysed by phospho-N-acetylmuramoyl-pentapeptide-transferase: EP073_11910.
  Undecaprenyl-diphospho-N-acetylmuramoyl-L-alanyl-D-glutamyl-meso-2,6-diaminopimeloyl-D-alanyl-D-alanine => Undecaprenyl-diphospho-N-acetylmuramoyl-(N-acetylglucosamine)-L-alanyl-D-glutamyl-meso-2,6-diaminopimeloyl-D-alanyl-D-alanine. Undecaprenyl-diphospho-N-acetylmuramoyl-L-alanyl-D-glutamyl-meso-2,6-diaminopimeloyl-D-alanyl-D-alanine + UDP-N-acetyl-alpha-D-glucosamine <=> Undecaprenyl-diphospho-N-acetylmuramoyl-(N-acetylglucosamine)-L-alanyl-D-glutamyl-meso-2,6-diaminopimeloyl-D-alanyl-D-alanine + UDP (R05032, EC 2.4.1.227). Catalysed by UDP-N-acetylglucosamine--N-acetylmuramyl-(pentapeptide) pyrophosphoryl-undecaprenol N-acetylglucosamine transferase: murG.
  UDP-N-acetyl-3-(1-carboxyvinyl)-D-glucosamine => UDP-N-acetylmuramate. UDP-N-acetylmuramate + NADP+ <=> UDP-N-acetyl-3-(1-carboxyvinyl)-D-glucosamine + NADPH + H+ (R03192, EC 1.3.1.98). Catalysed by UDP-N-acetylmuramate dehydrogenase: murB.
  D-Alanine <=> D-Alanyl-D-alanine. ATP + 2 D-Alanine <=> ADP + Orthophosphate + D-Alanyl-D-alanine (R01150, EC 6.3.2.4). Catalysed by D-alanine-D-alanine ligase: EP073_11935.
  trans,trans-Farnesyl diphosphate => di-trans,poly-cis-Undecaprenyl diphosphate. trans,trans-Farnesyl diphosphate + 8 Isopentenyl diphosphate <=> di-trans,poly-cis-Undecaprenyl diphosphate + 8 Diphosphate (R06447, EC 2.5.1.31). Catalysed by undecaprenyl diphosphate synthase: EP073_12715.
  di-trans,poly-cis-Undecaprenyl diphosphate => di-trans,poly-cis-Undecaprenyl phosphate. di-trans,poly-cis-Undecaprenyl diphosphate + H2O <=> di-trans,poly-cis-Undecaprenyl phosphate + Orthophosphate (R05627, EC 3.6.1.27). Catalysed by undecaprenyl-diphosphatase: EP073_02405.

[Other genes on the map]
  EP073_04640: PBP1A family penicillin-binding protein [K05366; EC 2.4.99.28, 3.4.16.4]
  EP073_12950: hypothetical protein [K05366; EC 2.4.99.28, 3.4.16.4]
  mrdA (EP073_07065): penicillin-binding protein 2 [K05515; EC 3.4.16.4]
  EP073_11895: penicillin-binding protein 2 [K03587; EC 3.4.16.4]
  EP073_10985: class A beta-lactamase-related serine hydrolase [K21469; EC 3.4.16.4]
  EP073_03115: peptidase M15 [K07260; EC 3.4.17.14]
